# Terpenoid backbone biosynthesis - Sporosarcina ureilytica
KEGG pathway surl00900
Organism: Sporosarcina ureilytica (Prokaryotes > Bacteria > Bacilli > Sporosarcina)
Derived from the reference map by orthology, which does not show that the pathway is active here.
Class: Metabolism > Metabolism of terpenoids and polyketides

[C5 isoprenoid biosynthesis, non-mevalonate pathway (module M00096, complete in this genome)]
Step 1: D-Glyceraldehyde 3-phosphate + Pyruvate <=> 1-Deoxy-D-xylulose 5-phosphate. Pyruvate + D-Glyceraldehyde 3-phosphate <=> 1-Deoxy-D-xylulose 5-phosphate + CO2 (R05636, EC 2.2.1.7). Catalysed by 1-deoxy-D-xylulose-5-phosphate synthase: BI350_09890.
Step 2: 1-Deoxy-D-xylulose 5-phosphate => 2-C-Methyl-D-erythritol 4-phosphate. 2-C-Methyl-D-erythritol 4-phosphate + NADP+ <=> 1-Deoxy-D-xylulose 5-phosphate + NADPH + H+ (R05688, EC 1.1.1.267). Catalysed by 1-deoxy-D-xylulose-5-phosphate reductoisomerase: BI350_12320.
Step 3: 2-C-Methyl-D-erythritol 4-phosphate => 4-(Cytidine 5'-diphospho)-2-C-methyl-D-erythritol. 2-C-Methyl-D-erythritol 4-phosphate + CTP <=> 4-(Cytidine 5'-diphospho)-2-C-methyl-D-erythritol + Diphosphate (R05633, EC 2.7.7.60). Catalysed by 2-C-methyl-D-erythritol 4-phosphate cytidylyltransferase: BI350_01980.
Step 4: 4-(Cytidine 5'-diphospho)-2-C-methyl-D-erythritol => 2-Phospho-4-(cytidine 5'-diphospho)-2-C-methyl-D-erythritol. 4-(Cytidine 5'-diphospho)-2-C-methyl-D-erythritol + ATP <=> 2-Phospho-4-(cytidine 5'-diphospho)-2-C-methyl-D-erythritol + ADP (R05634, EC 2.7.1.148). Catalysed by 4-diphosphocytidyl-2-C-methyl-D-erythritol kinase: BI350_00890.
Step 5: 2-Phospho-4-(cytidine 5'-diphospho)-2-C-methyl-D-erythritol => 2-C-Methyl-D-erythritol 2,4-cyclodiphosphate. 2-Phospho-4-(cytidine 5'-diphospho)-2-C-methyl-D-erythritol <=> 2-C-Methyl-D-erythritol 2,4-cyclodiphosphate + CMP (R05637, EC 4.6.1.12). Catalysed by 2-C-methyl-D-erythritol 2,4-cyclodiphosphate synthase: BI350_01985.
Step 6: 2-C-Methyl-D-erythritol 2,4-cyclodiphosphate => 1-Hydroxy-2-methyl-2-butenyl 4-diphosphate. 2-C-Methyl-D-erythritol 2,4-cyclodiphosphate + 2 Reduced ferredoxin <=> 1-Hydroxy-2-methyl-2-butenyl 4-diphosphate + H2O + 2 Oxidized ferredoxin (R08689, EC 1.17.7.1). Catalysed by (E)-4-hydroxy-3-methylbut-2-enyl-diphosphate synthase: BI350_10175. Alternatively: 1-Hydroxy-2-methyl-2-butenyl 4-diphosphate + H2O + Oxidized flavodoxin <=> 2-C-Methyl-D-erythritol 2,4-cyclodiphosphate + Reduced flavodoxin (R10859, EC 1.17.7.3). Catalysed by (E)-4-hydroxy-3-methylbut-2-enyl-diphosphate synthase: BI350_10175.
Step 7: 1-Hydroxy-2-methyl-2-butenyl 4-diphosphate => Isopentenyl diphosphate. 1-Hydroxy-2-methyl-2-butenyl 4-diphosphate + 2 Reduced ferredoxin + 2 H+ <=> Isopentenyl diphosphate + 2 Oxidized ferredoxin + H2O (R05884, EC 1.17.7.4). Catalysed by 4-hydroxy-3-methylbut-2-en-1-yl diphosphate reductase: BI350_10220.
Step 8: Isopentenyl diphosphate <=> Dimethylallyl diphosphate (R01123, EC 5.3.3.2). Catalysed by isopentenyl-diphosphate Delta-isomerase: BI350_09400.

[C10-C20 isoprenoid biosynthesis, bacteria (module M00364, complete in this genome)]
Step 1: Dimethylallyl diphosphate + Isopentenyl diphosphate => Geranyl diphosphate. Dimethylallyl diphosphate + Isopentenyl diphosphate <=> Diphosphate + Geranyl diphosphate (R01658, EC 2.5.1.1). Catalysed by geranylgeranyl diphosphate synthase, type II: BI350_09895.
Step 2: Geranyl diphosphate + Isopentenyl diphosphate => trans,trans-Farnesyl diphosphate. Geranyl diphosphate + Isopentenyl diphosphate <=> Diphosphate + trans,trans-Farnesyl diphosphate (R02003, EC 2.5.1.10). Catalysed by geranylgeranyl diphosphate synthase, type II: BI350_09895.
Step 3: trans,trans-Farnesyl diphosphate + Isopentenyl diphosphate => Geranylgeranyl diphosphate. trans,trans-Farnesyl diphosphate + Isopentenyl diphosphate <=> Diphosphate + Geranylgeranyl diphosphate (R02061, EC 2.5.1.29). Catalysed by geranylgeranyl diphosphate synthase, type II: BI350_09895.

[C5 isoprenoid biosynthesis, mevalonate pathway (module M00095, partly present)]
Step 1: Acetyl-CoA <=> Acetoacetyl-CoA. 2 Acetyl-CoA <=> CoA + Acetoacetyl-CoA (R00238, EC 2.3.1.9). Catalysed by acetyl-CoA C-acetyltransferase: BI350_03410, BI350_07195, BI350_07210, BI350_12025, BI350_15755.
Step 2: Acetoacetyl-CoA + Acetyl-CoA => (S)-3-Hydroxy-3-methylglutaryl-CoA. Reaction R01978. No gene is listed for this step.
Step 3: (S)-3-Hydroxy-3-methylglutaryl-CoA => (R)-Mevalonate. Reaction R02082. No gene is listed for this step.
Step 4: (R)-Mevalonate => (R)-5-Phosphomevalonate. ATP + (R)-Mevalonate <=> ADP + (R)-5-Phosphomevalonate (R02245, EC 2.7.1.36). Catalysed by mevalonate kinase: BI350_03245.
Step 5: (R)-5-Phosphomevalonate => (R)-5-Diphosphomevalonate. ATP + (R)-5-Phosphomevalonate <=> ADP + (R)-5-Diphosphomevalonate (R03245, EC 2.7.4.2). Catalysed by phosphomevalonate kinase: BI350_03225.
Step 6: (R)-5-Diphosphomevalonate => Isopentenyl diphosphate. ATP + (R)-5-Diphosphomevalonate <=> ADP + Orthophosphate + Isopentenyl diphosphate + CO2 (R01121, EC 4.1.1.33). Catalysed by diphosphomevalonate decarboxylase: BI350_03230.
Step 7: Isopentenyl diphosphate <=> Dimethylallyl diphosphate. Reaction R01123 (BI350_09400), as in step 8 of module M00096.

[Further reactions]
- 1-Hydroxy-2-methyl-2-butenyl 4-diphosphate => Dimethylallyl diphosphate. Dimethylallyl diphosphate + 2 Oxidized ferredoxin + H2O <=> 1-Hydroxy-2-methyl-2-butenyl 4-diphosphate + 2 Reduced ferredoxin + 2 H+ (R08210, EC 1.17.7.4). Catalysed by 4-hydroxy-3-methylbut-2-en-1-yl diphosphate reductase: BI350_10220.
- trans,trans-Farnesyl diphosphate => di-trans,poly-cis-Undecaprenyl diphosphate. trans,trans-Farnesyl diphosphate + 8 Isopentenyl diphosphate <=> di-trans,poly-cis-Undecaprenyl diphosphate + 8 Diphosphate (R06447, EC 2.5.1.31). Catalysed by undecaprenyl diphosphate synthase: BI350_12330.
- trans,trans-Farnesyl diphosphate => all-trans-Heptaprenyl diphosphate. trans,trans-Farnesyl diphosphate + 4 Isopentenyl diphosphate <=> all-trans-Heptaprenyl diphosphate + 4 Diphosphate (R09247, EC 2.5.1.30). Catalysed by heptaprenyl diphosphate synthase component 1: BI350_11335; heptaprenyl diphosphate synthase component 2: BI350_11325.

[Modules complete in this genome]
- C10-C20 isoprenoid biosynthesis, bacteria (M00364)
- C5 isoprenoid biosynthesis, non-mevalonate pathway (M00096)
